Prephenate biosynthesis in Photobacterium galatheae

Class: Metabolic intermediate biosynthesis. Proteins placed by automatic annotation (unreviewed entries).

Sub-pathway: prephenate from chorismate
Step 1 of 1: chorismate mutase (EC 5.4.99.5); prephenate dehydrogenase (EC 1.3.1.12). Genes: tyrA (EA58_04160, A0A066RQ55)
  chorismate = prephenate [RHEA:13897]
  prephenate + NAD(+) = 3-(4-hydroxyphenyl)pyruvate + CO2 + NADH [RHEA:13869]
Step 1 of 1: chorismate mutase (EC 5.4.99.5); prephenate dehydratase (EC 4.2.1.51). Genes: pheA (EA58_04150, A0A066RQE6)
  chorismate = prephenate [RHEA:13897]
  prephenate + H(+) = 3-phenylpyruvate + CO2 + H2O [RHEA:21648]
